Organism: Eucalyptus grandis

Inferred computationally, by protein orthology, from the curated rice pathway; names of forms and residue numbers follow that pathway's proteins.

Steps, following the curated links (steps without a link are placed after those that make their inputs):

Step 1. Methionine adenosyltransferase
Equation: L-Met + ATP + H2O → AdoMet + Pi + PPi
Takes place in: cytosol
Catalysed by: LOC104415288, methionine adenosyltransferase activity (EC 2.5.1.6)
Where:
  L-Met = L-methionine zwitterion
  AdoMet = S-adenosyl-L-methionine zwitterion
Follows, from another pathway: 5-methyltetrahydropteroyltriglutamate--homocysteine S-methyltransferase
Followed by: step 2

Step 2. 1-aminocyclopropane-1-carboxylate synthase
Equation: AdoMet → 5'-methylthioadenosine + 1-aminocyclopropane-1-carboxylate
Takes place in: cytosol
Catalysed by: aminocyclopropane carboxylate synthetase, 1-aminocyclopropane-1-carboxylate synthase activity (EC 4.4.1.14)
Where:
  5'-methylthioadenosine = 5'-S-methyl-5'-thioadenosine
  1-aminocyclopropane-1-carboxylate = 1-aminocyclopropanecarboxylic acid
  aminocyclopropane carboxylate synthetase = any of EUGRSUZ_C00954, Homologues of aminocyclopropane carboxylase synthase (LOC_OS03G51740.1)
  Homologues of aminocyclopropane carboxylase synthase (LOC_OS03G51740.1) = any of LOC104414047, LOC104449230
Followed by: step 3
Leads on, in another pathway, to: 1-aminocyclopropane-1-carboxylate oxidase

Step 3. Methylthioadenosine nucleosidase
Equation: 5'-methylthioadenosine + H2O → 5-methylthioribose + Ade
Takes place in: cytosol
Catalysed by: Homologues of MTA/SAH nucleosidase (LOC_OS06G02220.1), methylthioadenosine nucleosidase activity (EC 3.2.2.16)
Where:
  5-methylthioribose = S-methyl-5-thio-D-ribose
  Ade = adenine
  Homologues of MTA/SAH nucleosidase (LOC_OS06G02220.1) = any of LOC104453395, LOC104455508, LOC104453397

Step 4. 5-methylthioribose-1-phosphate isomerase
Equation: 5-methylthioribose-1-phosphate → 5-methylthioribulose-1-phosphate
Takes place in: cytosol
Catalysed by: LOC104436403, S-methyl-5-thioribose-1-phosphate isomerase activity (EC 5.3.1.23)
Where:
  5-methylthioribose-1-phosphate = S-methyl-5-thio-alpha-D-ribose 1-phosphate
  5-methylthioribulose-1-phosphate = S-methyl-5-thio-D-ribulose 1-phosphate

Genes (8): EUGRSUZ_C00954, LOC104414047, LOC104415288, LOC104436403, LOC104449230, LOC104453395, LOC104453397, LOC104455508

Name of the pathway: Methionine salvage pathway
Plant Reactome R-EGR-1119624; GO: L-methionine salvage (GO:0071267)

Parent pathway: Amino acid metabolism